# Cysteine and methionine metabolism - Hankyongella ginsenosidimutans
KEGG pathway hgn00270
Organism: Hankyongella ginsenosidimutans (Prokaryotes > Bacteria > Alphaproteobacteria > Hankyongella)
Projected from a reference pathway through KEGG orthologs, so not all of it need apply to this organism.
Only part of this genome's gene assignments is listed here.
Class: Metabolism > Amino acid metabolism

Cysteine biosynthesis, serine => cysteine (module M00021, complete in this genome)
(1) L-Serine <=> O-Acetyl-L-serine. L-Serine + Acetyl-CoA <=> O-Acetyl-L-serine + CoA (R00586, EC 2.3.1.30). Catalysed by serine O-acetyltransferase: cysE (E6W36_08055).
(2) O-Acetyl-L-serine + Hydrogen sulfide => L-Cysteine. O-Acetyl-L-serine + Hydrogen sulfide <=> L-Cysteine + Acetate (R00897, EC 2.5.1.47). Catalysed by cysteine synthase: cysK (E6W36_06665).

Further reactions
  5'-Methylthioadenosine => 5-Methylthio-D-ribose. 5'-Methylthioadenosine + H2O <=> Adenine + 5-Methylthio-D-ribose (R01401, EC 3.2.2.9). Catalysed by adenosylhomocysteine nucleosidase: E6W36_07010.
  L-Cystathionine => L-Homocysteine. L-Cystathionine + H2O <=> L-Homocysteine + Ammonia + Pyruvate (R01286, EC 4.4.1.13). Catalysed by cysteine-S-conjugate beta-lyase: metC (E6W36_02265).
  S-Adenosyl-L-homocysteine => S-Ribosyl-L-homocysteine. S-Adenosyl-L-homocysteine + H2O <=> S-Ribosyl-L-homocysteine + Adenine (R00194, EC 3.2.2.9). Catalysed by adenosylhomocysteine nucleosidase: E6W36_07010.
  O-Succinyl-L-homoserine => L-Homocysteine. O-Succinyl-L-homoserine + Hydrogen sulfide <=> L-Homocysteine + Succinate (R01288, EC 2.5.1.-). Catalysed by O-succinylhomoserine sulfhydrylase: metZ (E6W36_09870).
  L-Cysteine <=> Pyruvate. L-Cysteine + H2O <=> Hydrogen sulfide + Pyruvate + Ammonia (R00782, EC 4.4.1.13). Catalysed by cysteine-S-conjugate beta-lyase: metC.
  L-Cystine => Thiocysteine. L-Cystine + H2O <=> Pyruvate + Ammonia + Thiocysteine (R02408, EC 4.4.1.13). Catalysed by cysteine-S-conjugate beta-lyase: metC.
  O-Phospho-L-serine => L-Cysteine. O-Phospho-L-serine + Hydrogen sulfide <=> L-Cysteine + Orthophosphate (R07274, EC 2.5.1.47). Catalysed by cysteine synthase: cysK.
  (2R)-3-Sulfolactate <=> 3-Sulfopyruvate. (2R)-3-Sulfolactate + NAD+ <=> 3-Sulfopyruvate + NADH + H+ (R07136, EC 1.1.1.37). Catalysed by malate dehydrogenase: mdh (E6W36_03240).

Modules complete in this genome
  Cysteine biosynthesis, serine => cysteine (M00021)
